A KEGG organism pathway
Organism: Bombyx mandarina (wild silkworm) (Eukaryotes > Animals > Insects > Lepidoptera)
Projected from a reference pathway through KEGG orthologs, so not all of it need apply to this organism.

[Interactions and regulation (reference wiring, genes placed by orthology)]
- Fng activates and inhibits N.
- N activates 114251969 [DTX].
- N is linked to Su(H) via Notch intracellular domain.
- Su(H) binds Bx42.
- Su(H) induces expression of Hey.
- Delta activates N.
- Ser activates and inhibits N.
- Tace activates N.
- numb inhibits N.
- The complex of aph-1 + Psn + pen-2 + Nct activates N.
- nej/Gcn5 activates Su(H).
- dsh inhibits N.
- spen inhibits Su(H).
- The complex of HDAC1 + CtBP + H inhibits Su(H).
- The complex of HDAC1 + H inhibits Su(H).
- The complex of HDAC1 + 114250603 [CIR] inhibits Su(H).
- Atx-1 inhibits Su(H).

[Genes]
- dsh (114248483): segment polarity protein dishevelled [K02353]
- N (114242676): Notch 1 [K02599]
- CtBP (114253061): C-terminal-binding protein isoform X1 [K04496; EC 1.1.1.428]
- nej (114241737): CREB-binding protein [K04498; EC 2.3.1.48]
- Psn (114245828): presenilin-1 isoform X1 [K04505; EC 3.4.23.-]
- Fng (114243226): fringe glycosyltransferase [K05948; EC 2.4.1.222]
- Delta (114247036): delta [K06051]
- Ser (114245341): jagged-1 [K06052]
- Su(H) (114245983): suppressor of hairless protein [K06053]
- numb (114248661): protein numb [K06057]
- 114251969: protein deltex isoform X1 [K06058; EC 2.3.2.27]
- Tace (114240363): ADAM 17-like protease [K06059; EC 3.4.24.86]
- Gcn5 (114239725): histone acetyltransferase KAT2A [K06062; EC 2.3.1.48]
- Bx42 (114248030): puff-specific protein Bx42 [K06063]
- H (114243920): hairless [K06064]
- 114250603: CBF1 interacting corepressor [K06066]
- HDAC1 (114247500): histone deacetylase Rpd3 [K06067; EC 3.5.1.98]
- pen-2 (114246560): presenilin enhancer 2 [K06170]
- Nct (114249355): nicastrin [K06171]
- aph-1 (114243596): gamma-secretase subunit APH-1 [K06172]
- Hey (114241179): hairy/enhancer-of-split related with YRPW motif protein-like [K09091]
- Atx-1 (114247632): ataxin-1 [K23616]
- spen (114250499): Msx2-interacting protein [K25100]

Name of this pathway: Notch signaling pathway - Bombyx mandarina (wild silkworm)
KEGG pathway bman04330
Class: Environmental Information Processing > Signal transduction
